AGORA2 Carnobacterium maltaricum ATCC 35586: Lysine metabolism
Organism: Carnobacterium maltaricum ATCC 35586
5 reactions and 4 genes.
Reactions are grouped by the subsystem they have in other AGORA2 strains.

- 2-Oxoglutarate + N6-Acetyl-LL-2,6-diaminoheptanedioate <=> N Acetyl L 2 amino 6 oxopimelate + L-glutamate in the cytoplasm. Acetyl-L,L-diaminopimelate aminotransferase (EC 2.6.1.-), encoded by KQG_RS0103665.
- H2O + N6-Acetyl-LL-2,6-diaminoheptanedioate => LL-2,6-Diaminoheptanedioate + Acetate in the cytoplasm. N-acetyl-L,L-diaminopimelate deacetylase irreversible, encoded by KQG_RS0100560.
- LL-2,6-Diaminoheptanedioate <=> meso-2,6-Diaminoheptanedioate in the cytoplasm. diaminopimelate epimerase (EC 5.1.1.7), encoded by KQG_RS0102590.
- meso-2,6-Diaminoheptanedioate + H+ => CO2 + L-lysine in the cytoplasm. diaminopimelate decarboxylase (EC 4.1.1.20), encoded by KQG_RS0101800.
- L-2-Amino-6-oxopimelate => H2O + H+ + 2,3,4,5-Tetrahydrodipicolinate in the cytoplasm. L-2-Amino-6-oxopimelate conversion to 2,3,4,5-Tetrahydrodipicolinate (spontaneous), no gene assigned.